Tetrahydrofolate biosynthesis in Planosporangium flavigriseum

Class: Cofactor biosynthesis. Proteins placed by automatic annotation (unreviewed entries).

Sub-pathway: 2-amino-4-hydroxy-6-hydroxymethyl-7,8-dihydropteridine diphosphate from 7,8-dihydroneopterin triphosphate
Step 3 of 4: dihydroneopterin aldolase (EC 4.1.2.25). Genes: folB (Pfl04_21740, A0A8J3LZ73)
  7,8-dihydroneopterin = 6-hydroxymethyl-7,8-dihydropterin + glycolaldehyde [RHEA:10540]
Step 4 of 4: 2-amino-4-hydroxy-6-hydroxymethyldihydropteridine diphosphokinase (EC 2.7.6.3). Genes: Pfl04_21750 (A0A8J3PKU7)
  6-hydroxymethyl-7,8-dihydropterin + ATP = (7,8-dihydropterin-6-yl)methyl diphosphate + AMP + H(+) [RHEA:11412]

Sub-pathway: 7,8-dihydrofolate from 2-amino-4-hydroxy-6-hydroxymethyl-7,8-dihydropteridine diphosphate and 4-aminobenzoate
Step 1 of 2: dihydropteroate synthase (EC 2.5.1.15). Genes: folP (Pfl04_21730, A0A8J3LLZ1)
  (7,8-dihydropterin-6-yl)methyl diphosphate + 4-aminobenzoate = 7,8-dihydropteroate + diphosphate [RHEA:19949]

Sub-pathway: 5,6,7,8-tetrahydrofolate from 7,8-dihydrofolate
Step 1 of 1: dihydrofolate reductase (EC 1.5.1.3). Genes: dfrA (Pfl04_27890, A0A8J3M0C1)
  (6S)-5,6,7,8-tetrahydrofolate + NADP(+) = 7,8-dihydrofolate + NADPH + H(+) [RHEA:15009]
